Biosynthesis of secondary metabolites in Brettanomyces bruxellensis (part 3 of 4)
Subsystem of ecModel_batch (Yeast-Species-GEMs, ec_Dekkera_bruxellensis_GEM), a genome-scale metabolic model of Brettanomyces bruxellensis. It holds 660 reactions and 256 genes.

384. ethanolaminephosphotransferase (1-18:1, 2-18:1), ER membrane (r_2527), EC 2.7.8.1, 2.7.8.2
   diglyceride (1-18:1, 2-18:1) + CDP-ethanolamine => H+ + CMP + phosphatidylethanolamine (1-18:1, 2-18:1)  (endoplasmic reticulum membrane)
   Genes: EPT1

385. PE methyltransferase (1-18:1, 2-18:1), ER membrane (No1) (r_2495No1)
   S-adenosyl-L-methionine [endoplasmic reticulum membrane] + phosphatidylethanolamine (1-18:1, 2-18:1) [endoplasmic reticulum membrane] + 1.3623e-06 prot_A0A3F2Y760 [cytoplasm] => H+ [endoplasmic reticulum membrane] + S-adenosyl-L-homocysteine [endoplasmic reticulum membrane] + phosphatidyl-N-methylethanolamine (1-18:1, 2-18:1) [endoplasmic reticulum membrane]
   Genes: OPI3

386. phosphatidyl-N-methylethanolamine methyltransferase (1-18:1, 2-18:1), ER membrane (No1) (r_2503No1)
   S-adenosyl-L-methionine [endoplasmic reticulum membrane] + phosphatidyl-N-methylethanolamine (1-18:1, 2-18:1) [endoplasmic reticulum membrane] + 1.3623e-06 prot_A0A3F2Y760 [cytoplasm] => H+ [endoplasmic reticulum membrane] + S-adenosyl-L-homocysteine [endoplasmic reticulum membrane] + phosphatidyl-N,N-dimethylethanolamine (1-18:1, 2-18:1) [endoplasmic reticulum membrane]
   Genes: OPI3

387. phosphatidyl-N,N-dimethylethanolamine methyltransferase (1-18:1, 2-18:1), ER membrane (No1) (r_2511No1)
   S-adenosyl-L-methionine [endoplasmic reticulum membrane] + phosphatidyl-N,N-dimethylethanolamine (1-18:1, 2-18:1) [endoplasmic reticulum membrane] + 1.3623e-06 prot_A0A3F2Y760 [cytoplasm] => H+ [endoplasmic reticulum membrane] + S-adenosyl-L-homocysteine [endoplasmic reticulum membrane] + phosphatidylcholine (1-18:1, 2-18:1) [endoplasmic reticulum membrane]
   Genes: OPI3

388. cholinephosphotransferase (1-18:1, 2-18:1), ER membrane (r_2535), EC 2.7.8.1, 2.7.8.2
   diglyceride (1-18:1, 2-18:1) + CDP-choline => H+ + CMP + phosphatidylcholine (1-18:1, 2-18:1)  (endoplasmic reticulum membrane)
   Genes: EPT1 or CPT1

389. 1-acyl-sn-glycerol-3-phosphate acyltransferase (1-18:1, 2-18:1), ER membrane (No2) (r_2339No2)
   0.0037037 prot_A0A3F2Y3G0 [cytoplasm] + pmet_r_2339 [endoplasmic reticulum membrane] => CoA [endoplasmic reticulum membrane] + phosphatidate (1-18:1, 2-18:1) [endoplasmic reticulum membrane]
   Genes: ALE1

390. dihydroxyacetone phosphate acyltransferase (16:1), ER membrane (r_2313), EC 2.3.1.15, 2.3.1.42
   palmitoleoyl-CoA(4-) + dihydroxyacetone phosphate => CoA + acylglycerone phosphate (16:1)  (endoplasmic reticulum membrane)
   Genes: SCT1 or GPT2

391. dihydroxyacetone phosphate acyltransferase (18:1), ER membrane (r_2315), EC 2.3.1.15, 2.3.1.42
   oleoyl-CoA + dihydroxyacetone phosphate => CoA + acylglycerone phosphate (18:1)  (endoplasmic reticulum membrane)
   Genes: GPT2

392. glycerol-3-phosphate acyltransferase (16:0), lipid particle (r_2316), EC 2.3.1.15, 2.3.1.42
   glycerol 3-phosphate + palmitoyl-CoA => CoA + 1-acyl-sn-glycerol 3-phosphate (16:0)  (lipid particle)
   Genes: GPT2

393. 1-acyl-sn-glycerol-3-phosphate acyltransferase (1-16:0, 2-18:1), lipid particle (No1) (r_2340No1)
   oleoyl-CoA [lipid particle] + 1-acyl-sn-glycerol 3-phosphate (16:0) [lipid particle] + 0.0037037 prot_A0A3F2Y2U2 [cytoplasm] => CoA [lipid particle] + phosphatidate (1-16:0, 2-18:1) [lipid particle]
   Genes: SLC1

394. glycerol-3-phosphate acyltransferase (16:1), lipid particle (r_2317), EC 2.3.1.15, 2.3.1.42
   glycerol 3-phosphate + palmitoleoyl-CoA(4-) => CoA + 1-acyl-sn-glycerol 3-phosphate (16:1)  (lipid particle)
   Genes: GPT2

395. 1-acyl-sn-glycerol-3-phosphate acyltransferase (1-16:1, 2-18:1), lipid particle (No1) (r_2341No1)
   oleoyl-CoA [lipid particle] + 1-acyl-sn-glycerol 3-phosphate (16:1) [lipid particle] + 0.0037037 prot_A0A3F2Y2U2 [cytoplasm] => CoA [lipid particle] + phosphatidate (1-16:1, 2-18:1) [lipid particle]
   Genes: SLC1

396. glycerol-3-phosphate acyltransferase (18:0), lipid particle (r_2318), EC 2.3.1.15, 2.3.1.42
   glycerol 3-phosphate + stearoyl-CoA => CoA + 1-acyl-sn-glycerol 3-phosphate (18:0)  (lipid particle)
   Genes: GPT2

397. 1-acyl-sn-glycerol-3-phosphate acyltransferase (1-18:0, 2-18:1), lipid particle (No1) (r_2342No1)
   oleoyl-CoA [lipid particle] + 1-acyl-sn-glycerol 3-phosphate (18:0) [lipid particle] + 0.0037037 prot_A0A3F2Y2U2 [cytoplasm] => CoA [lipid particle] + phosphatidate (1-18:0, 2-18:1) [lipid particle]
   Genes: SLC1

398. glycerol-3-phosphate acyltransferase (18:1), lipid particle (r_2319), EC 2.3.1.15, 2.3.1.42
   glycerol 3-phosphate + oleoyl-CoA => CoA + 1-acyl-sn-glycerol 3-phosphate (18:1)  (lipid particle)
   Genes: GPT2

399. 1-acyl-sn-glycerol-3-phosphate acyltransferase (1-18:1, 2-18:1), lipid particle (No1) (r_2343No1)
   oleoyl-CoA [lipid particle] + 1-acyl-sn-glycerol 3-phosphate (18:1) [lipid particle] + 0.0037037 prot_A0A3F2Y2U2 [cytoplasm] => CoA [lipid particle] + phosphatidate (1-18:1, 2-18:1) [lipid particle]
   Genes: SLC1

400. dihydroxyacetone phosphate acyltransferase (16:0), lipid particle (r_2320), EC 2.3.1.15, 2.3.1.42
   dihydroxyacetone phosphate + palmitoyl-CoA => CoA + acylglycerone phosphate (16:0)  (lipid particle)
   Genes: GPT2

401. dihydroxyacetone phosphate acyltransferase (16:1), lipid particle (r_2321), EC 2.3.1.15, 2.3.1.42
   dihydroxyacetone phosphate + palmitoleoyl-CoA(4-) => CoA + acylglycerone phosphate (16:1)  (lipid particle)
   Genes: GPT2

402. dihydroxyacetone phosphate acyltransferase (18:0), lipid particle (r_2322), EC 2.3.1.15, 2.3.1.42
   dihydroxyacetone phosphate + stearoyl-CoA => CoA + acylglycerone phosphate (18:0)  (lipid particle)
   Genes: GPT2

403. dihydroxyacetone phosphate acyltransferase (18:1), lipid particle (r_2323), EC 2.3.1.15, 2.3.1.42
   dihydroxyacetone phosphate + oleoyl-CoA => CoA + acylglycerone phosphate (18:1)  (lipid particle)
   Genes: GPT2

404. PC phospholipase D (1-16:0, 2-16:1), cell envelope (r_3104), EC 3.1.4.4
   phosphatidylcholine (1-16:0, 2-16:1) + H2O => choline + H+ + phosphatidate (1-16:0, 2-16:1)  (cell envelope)
   Genes: SPO14

405. PC phospholipase D (1-16:1, 2-16:1), cell envelope (r_3105), EC 3.1.4.4
   H2O + phosphatidylcholine (1-16:1, 2-16:1) => choline + H+ + phosphatidate (1-16:1, 2-16:1)  (cell envelope)
   Genes: SPO14

406. PC phospholipase D (1-18:0, 2-16:1), cell envelope (r_3106), EC 3.1.4.4
   H2O + phosphatidylcholine (1-18:0, 2-16:1) => choline + H+ + phosphatidate (1-18:0, 2-16:1)  (cell envelope)
   Genes: SPO14

407. PC phospholipase D (1-18:1, 2-16:1), cell envelope (r_3107), EC 3.1.4.4
   H2O + phosphatidylcholine (1-18:1, 2-16:1) => choline + H+ + phosphatidate (1-18:1, 2-16:1)  (cell envelope)
   Genes: SPO14

408. PC phospholipase D (1-16:0, 2-18:1), cell envelope (r_3108), EC 3.1.4.4
   H2O + phosphatidylcholine (1-16:0, 2-18:1) => choline + H+ + phosphatidate (1-16:0, 2-18:1)  (cell envelope)
   Genes: SPO14

409. PC phospholipase D (1-16:1, 2-18:1), cell envelope (r_3109), EC 3.1.4.4
   H2O + phosphatidylcholine (1-16:1, 2-18:1) => choline + H+ + phosphatidate (1-16:1, 2-18:1)  (cell envelope)
   Genes: SPO14

410. PC phospholipase D (1-18:0, 2-18:1), cell envelope (r_3110), EC 3.1.4.4
   H2O + phosphatidylcholine (1-18:0, 2-18:1) => choline + H+ + phosphatidate (1-18:0, 2-18:1)  (cell envelope)
   Genes: SPO14

411. PC phospholipase D (1-18:1, 2-18:1), cell envelope (r_3111), EC 3.1.4.4
   H2O + phosphatidylcholine (1-18:1, 2-18:1) => choline + H+ + phosphatidate (1-18:1, 2-18:1)  (cell envelope)
   Genes: SPO14

412. DGPP phosphatase (1-16:0, 2-16:1), vacuolar membrane (r_3224), EC 3.1.3.4, 3.1.3.81
   H2O + 1,2-diacylglycerol 3-diphosphate (1-16:0, 2-16:1) => phosphatidate (1-16:0, 2-16:1) + phosphate + H+  (vacuolar membrane)
   Genes: DPP1

413. PA phosphatase (1-16:0, 2-16:1), vacuolar membrane (r_2352), EC 3.1.3.4, 3.1.3.81
   phosphatidate (1-16:0, 2-16:1) + H2O => phosphate + diglyceride (1-16:0, 2-16:1)  (vacuolar membrane)
   Genes: DPP1

414. DGPP phosphatase (1-16:1, 2-16:1), vacuolar membrane (r_3225), EC 3.1.3.4, 3.1.3.81
   H2O + 1,2-diacylglycerol 3-diphosphate (1-16:1, 2-16:1) => phosphate + phosphatidate (1-16:1, 2-16:1) + H+  (vacuolar membrane)
   Genes: DPP1

415. PA phosphatase (1-16:1, 2-16:1), vacuolar membrane (r_2354), EC 3.1.3.4, 3.1.3.81
   H2O + phosphatidate (1-16:1, 2-16:1) => phosphate + diglyceride (1-16:1, 2-16:1)  (vacuolar membrane)
   Genes: DPP1

416. DGPP phosphatase (1-18:0, 2-16:1), vacuolar membrane (r_3226), EC 3.1.3.4, 3.1.3.81
   H2O + 1,2-diacylglycerol 3-diphosphate (1-18:0, 2-16:1) => phosphate + phosphatidate (1-18:0, 2-16:1) + H+  (vacuolar membrane)
   Genes: DPP1

417. PA phosphatase (1-18:0, 2-16:1), vacuolar membrane (r_2356), EC 3.1.3.4, 3.1.3.81
   H2O + phosphatidate (1-18:0, 2-16:1) => phosphate + diglyceride (1-18:0, 2-16:1)  (vacuolar membrane)
   Genes: DPP1

418. DGPP phosphatase (1-18:1, 2-16:1), vacuolar membrane (r_3227), EC 3.1.3.4, 3.1.3.81
   H2O + 1,2-diacylglycerol 3-diphosphate (1-18:1, 2-16:1) => phosphate + phosphatidate (1-18:1, 2-16:1) + H+  (vacuolar membrane)
   Genes: DPP1

419. PA phosphatase (1-18:1, 2-16:1), vacuolar membrane (r_2358), EC 3.1.3.4, 3.1.3.81
   H2O + phosphatidate (1-18:1, 2-16:1) => phosphate + diglyceride (1-18:1, 2-16:1)  (vacuolar membrane)
   Genes: DPP1

420. DGPP phosphatase (1-16:0, 2-18:1), vacuolar membrane (r_3228), EC 3.1.3.4, 3.1.3.81
   H2O + 1,2-diacylglycerol 3-diphosphate (1-16:0, 2-18:1) => phosphate + phosphatidate (1-16:0, 2-18:1) + H+  (vacuolar membrane)
   Genes: DPP1

421. PA phosphatase (1-16:0, 2-18:1), vacuolar membrane (r_2353), EC 3.1.3.4, 3.1.3.81
   H2O + phosphatidate (1-16:0, 2-18:1) => phosphate + diglyceride (1-16:0, 2-18:1)  (vacuolar membrane)
   Genes: DPP1

422. DGPP phosphatase (1-16:1, 2-18:1), vacuolar membrane (r_3229), EC 3.1.3.4, 3.1.3.81
   H2O + 1,2-diacylglycerol 3-diphosphate (1-16:1, 2-18:1) => phosphate + phosphatidate (1-16:1, 2-18:1) + H+  (vacuolar membrane)
   Genes: DPP1

423. PA phosphatase (1-16:1, 2-18:1), vacuolar membrane (r_2355), EC 3.1.3.4, 3.1.3.81
   H2O + phosphatidate (1-16:1, 2-18:1) => phosphate + diglyceride (1-16:1, 2-18:1)  (vacuolar membrane)
   Genes: DPP1

424. DGPP phosphatase (1-18:0, 2-18:1), vacuolar membrane (r_3230), EC 3.1.3.4, 3.1.3.81
   H2O + 1,2-diacylglycerol 3-diphosphate (1-18:0, 2-18:1) => phosphate + phosphatidate (1-18:0, 2-18:1) + H+  (vacuolar membrane)
   Genes: DPP1

425. PA phosphatase (1-18:0, 2-18:1), vacuolar membrane (r_2357), EC 3.1.3.4, 3.1.3.81
   H2O + phosphatidate (1-18:0, 2-18:1) => phosphate + diglyceride (1-18:0, 2-18:1)  (vacuolar membrane)
   Genes: DPP1

426. DGPP phosphatase (1-18:1, 2-18:1), vacuolar membrane (r_3231), EC 3.1.3.4, 3.1.3.81
   H2O + 1,2-diacylglycerol 3-diphosphate (1-18:1, 2-18:1) => phosphate + phosphatidate (1-18:1, 2-18:1) + H+  (vacuolar membrane)
   Genes: DPP1

427. PA phosphatase (1-18:1, 2-18:1), vacuolar membrane (r_2359), EC 3.1.3.4, 3.1.3.81
   H2O + phosphatidate (1-18:1, 2-18:1) => phosphate + diglyceride (1-18:1, 2-18:1)  (vacuolar membrane)
   Genes: DPP1

428. lysoPA phosphatase (16:0), vacuolar membrane (r_3244), EC 3.1.3.4, 3.1.3.81
   H2O + 1-acyl-sn-glycerol 3-phosphate (16:0) => phosphate + 1-monoglyceride (16:0)  (vacuolar membrane)
   Genes: DPP1

429. lysoPA phosphatase (16:1), vacuolar membrane (r_3245), EC 3.1.3.4, 3.1.3.81
   H2O + 1-acyl-sn-glycerol 3-phosphate (16:1) => phosphate + 1-monoglyceride (16:1)  (vacuolar membrane)
   Genes: DPP1

430. lysoPA phosphatase (18:0), vacuolar membrane (r_3246), EC 3.1.3.4, 3.1.3.81
   H2O + 1-acyl-sn-glycerol 3-phosphate (18:0) => phosphate + 1-monoglyceride (18:0)  (vacuolar membrane)
   Genes: DPP1

431. lysoPA phosphatase (18:1), vacuolar membrane (r_3247), EC 3.1.3.4, 3.1.3.81
   H2O + 1-acyl-sn-glycerol 3-phosphate (18:1) => phosphate + 1-monoglyceride (18:1)  (vacuolar membrane)
   Genes: DPP1

432. TAG lipase (1-16:0, 2-16:1, 3-16:0), lipid particle (r_3264), EC 3.1.1.-, 3.1.1.3
   triglyceride (1-16:0, 2-16:1, 3-16:0) + H2O => H+ + palmitate + diglyceride (1-16:0, 2-16:1)  (lipid particle)
   Genes: LDH1 or TGL4 or TGL3

433. TAG lipase (1-16:0, 2-16:1, 3-16:1), lipid particle (r_3265), EC 3.1.1.-, 3.1.1.3
   triglyceride (1-16:0, 2-16:1, 3-16:1) + H2O => H+ + palmitoleate + diglyceride (1-16:0, 2-16:1)  (lipid particle)
   Genes: LDH1 or TGL4 or TGL3

434. TAG lipase (1-16:0, 2-16:1, 3-18:0), lipid particle (r_3266), EC 3.1.1.-, 3.1.1.3
   triglyceride (1-16:0, 2-16:1, 3-18:0) + H2O => H+ + stearate + diglyceride (1-16:0, 2-16:1)  (lipid particle)
   Genes: LDH1 or TGL4 or TGL3

435. TAG lipase (1-16:0, 2-16:1, 3-18:1), lipid particle (r_3267), EC 3.1.1.-, 3.1.1.3
   triglyceride (1-16:0, 2-16:1, 3-18:1) + H2O => H+ + oleate + diglyceride (1-16:0, 2-16:1)  (lipid particle)
   Genes: LDH1 or TGL4 or TGL3

436. TAG lipase (1-16:1, 2-16:1, 3-16:0), lipid particle (r_3268), EC 3.1.1.-, 3.1.1.3
   triglyceride (1-16:1, 2-16:1, 3-16:0) + H2O => H+ + palmitate + diglyceride (1-16:1, 2-16:1)  (lipid particle)
   Genes: LDH1 or TGL4 or TGL3

437. TAG lipase (1-16:1, 2-16:1, 3-16:1), lipid particle (r_3269), EC 3.1.1.-, 3.1.1.3
   triglyceride (1-16:1, 2-16:1, 3-16:1) + H2O => H+ + palmitoleate + diglyceride (1-16:1, 2-16:1)  (lipid particle)
   Genes: LDH1 or TGL4 or TGL3

438. TAG lipase (1-16:1, 2-16:1, 3-18:0), lipid particle (r_3270), EC 3.1.1.-, 3.1.1.3
   triglyceride (1-16:1, 2-16:1, 3-18:0) + H2O => H+ + stearate + diglyceride (1-16:1, 2-16:1)  (lipid particle)
   Genes: LDH1 or TGL4 or TGL3

439. TAG lipase (1-16:1, 2-16:1, 3-18:1), lipid particle (r_3271), EC 3.1.1.-, 3.1.1.3
   triglyceride (1-16:1, 2-16:1, 3-18:1) + H2O => H+ + oleate + diglyceride (1-16:1, 2-16:1)  (lipid particle)
   Genes: LDH1 or TGL4 or TGL3

440. TAG lipase (1-18:0, 2-16:1, 3-16:0), lipid particle (r_3272), EC 3.1.1.-, 3.1.1.3
   triglyceride (1-18:0, 2-16:1, 3-16:0) + H2O => H+ + palmitate + diglyceride (1-18:0, 2-16:1)  (lipid particle)
   Genes: LDH1 or TGL4 or TGL3

441. TAG lipase (1-18:0, 2-16:1, 3-16:1), lipid particle (r_3273), EC 3.1.1.-, 3.1.1.3
   triglyceride (1-18:0, 2-16:1, 3-16:1) + H2O => H+ + palmitoleate + diglyceride (1-18:0, 2-16:1)  (lipid particle)
   Genes: LDH1 or TGL4 or TGL3

442. TAG lipase (1-18:0, 2-16:1, 3-18:0), lipid particle (r_3274), EC 3.1.1.-, 3.1.1.3
   triglyceride (1-18:0, 2-16:1, 3-18:0) + H2O => H+ + stearate + diglyceride (1-18:0, 2-16:1)  (lipid particle)
   Genes: LDH1 or TGL4 or TGL3

443. TAG lipase (1-18:0, 2-16:1, 3-18:1), lipid particle (r_3275), EC 3.1.1.-, 3.1.1.3
   triglyceride (1-18:0, 2-16:1, 3-18:1) + H2O => H+ + oleate + diglyceride (1-18:0, 2-16:1)  (lipid particle)
   Genes: LDH1 or TGL4 or TGL3

444. TAG lipase (1-18:1, 2-16:1, 3-16:0), lipid particle (r_3276), EC 3.1.1.-, 3.1.1.3
   triglyceride (1-18:1, 2-16:1, 3-16:0) + H2O => H+ + palmitate + diglyceride (1-18:1, 2-16:1)  (lipid particle)
   Genes: LDH1 or TGL4 or TGL3

445. TAG lipase (1-18:1, 2-16:1, 3-16:1), lipid particle (r_3277), EC 3.1.1.-, 3.1.1.3
   triglyceride (1-18:1, 2-16:1, 3-16:1) + H2O => H+ + palmitoleate + diglyceride (1-18:1, 2-16:1)  (lipid particle)
   Genes: LDH1 or TGL4 or TGL3

446. TAG lipase (1-18:1, 2-16:1, 3-18:0), lipid particle (r_3278), EC 3.1.1.-, 3.1.1.3
   triglyceride (1-18:1, 2-16:1, 3-18:0) + H2O => H+ + stearate + diglyceride (1-18:1, 2-16:1)  (lipid particle)
   Genes: LDH1 or TGL4 or TGL3

447. TAG lipase (1-18:1, 2-16:1, 3-18:1), lipid particle (r_3279), EC 3.1.1.-, 3.1.1.3
   triglyceride (1-18:1, 2-16:1, 3-18:1) + H2O => H+ + oleate + diglyceride (1-18:1, 2-16:1)  (lipid particle)
   Genes: LDH1 or TGL4 or TGL3

448. TAG lipase (1-16:0, 2-18:1, 3-16:0), lipid particle (r_3280), EC 3.1.1.-, 3.1.1.3
   triglyceride (1-16:0, 2-18:1, 3-16:0) + H2O => H+ + palmitate + diglyceride (1-16:0, 2-18:1)  (lipid particle)
   Genes: LDH1 or TGL4 or TGL3

449. TAG lipase (1-16:0, 2-18:1, 3-16:1), lipid particle (r_3281), EC 3.1.1.-, 3.1.1.3
   triglyceride (1-16:0, 2-18:1, 3-16:1) + H2O => H+ + palmitoleate + diglyceride (1-16:0, 2-18:1)  (lipid particle)
   Genes: LDH1 or TGL4 or TGL3

450. TAG lipase (1-16:0, 2-18:1, 3-18:0), lipid particle (r_3282), EC 3.1.1.-, 3.1.1.3
   triglyceride (1-16:0, 2-18:1, 3-18:0) + H2O => H+ + stearate + diglyceride (1-16:0, 2-18:1)  (lipid particle)
   Genes: LDH1 or TGL4 or TGL3

451. TAG lipase (1-16:0, 2-18:1, 3-18:1), lipid particle (r_3283), EC 3.1.1.-, 3.1.1.3
   triglyceride (1-16:0, 2-18:1, 3-18:1) + H2O => H+ + oleate + diglyceride (1-16:0, 2-18:1)  (lipid particle)
   Genes: LDH1 or TGL4 or TGL3

452. TAG lipase (1-16:1, 2-18:1, 3-16:0), lipid particle (r_3284), EC 3.1.1.-, 3.1.1.3
   triglyceride (1-16:1, 2-18:1, 3-16:0) + H2O => H+ + palmitate + diglyceride (1-16:1, 2-18:1)  (lipid particle)
   Genes: LDH1 or TGL4 or TGL3

453. TAG lipase (1-16:1, 2-18:1, 3-16:1), lipid particle (r_3285), EC 3.1.1.-, 3.1.1.3
   triglyceride (1-16:1, 2-18:1, 3-16:1) + H2O => H+ + palmitoleate + diglyceride (1-16:1, 2-18:1)  (lipid particle)
   Genes: LDH1 or TGL4 or TGL3

454. TAG lipase (1-16:1, 2-18:1, 3-18:0), lipid particle (r_3286), EC 3.1.1.-, 3.1.1.3
   triglyceride (1-16:1, 2-18:1, 3-18:0) + H2O => H+ + stearate + diglyceride (1-16:1, 2-18:1)  (lipid particle)
   Genes: LDH1 or TGL4 or TGL3

455. TAG lipase (1-16:1, 2-18:1, 3-18:1), lipid particle (r_3287), EC 3.1.1.-, 3.1.1.3
   triglyceride (1-16:1, 2-18:1, 3-18:1) + H2O => H+ + oleate + diglyceride (1-16:1, 2-18:1)  (lipid particle)
   Genes: LDH1 or TGL4 or TGL3

456. TAG lipase (1-18:0, 2-18:1, 3-16:0), lipid particle (r_3288), EC 3.1.1.-, 3.1.1.3
   triglyceride (1-18:0, 2-18:1, 3-16:0) + H2O => H+ + palmitate + diglyceride (1-18:0, 2-18:1)  (lipid particle)
   Genes: LDH1 or TGL4 or TGL3

457. TAG lipase (1-18:0, 2-18:1, 3-16:1), lipid particle (r_3289), EC 3.1.1.-, 3.1.1.3
   triglyceride (1-18:0, 2-18:1, 3-16:1) + H2O => H+ + palmitoleate + diglyceride (1-18:0, 2-18:1)  (lipid particle)
   Genes: LDH1 or TGL4 or TGL3

458. TAG lipase (1-18:0, 2-18:1, 3-18:0), lipid particle (r_3290), EC 3.1.1.-, 3.1.1.3
   triglyceride (1-18:0, 2-18:1, 3-18:0) + H2O => H+ + stearate + diglyceride (1-18:0, 2-18:1)  (lipid particle)
   Genes: LDH1 or TGL4 or TGL3

459. TAG lipase (1-18:0, 2-18:1, 3-18:1), lipid particle (r_3291), EC 3.1.1.-, 3.1.1.3
   triglyceride (1-18:0, 2-18:1, 3-18:1) + H2O => H+ + oleate + diglyceride (1-18:0, 2-18:1)  (lipid particle)
   Genes: LDH1 or TGL4 or TGL3

460. TAG lipase (1-18:1, 2-18:1, 3-16:0), lipid particle (r_3292), EC 3.1.1.-, 3.1.1.3
   triglyceride (1-18:1, 2-18:1, 3-16:0) + H2O => H+ + palmitate + diglyceride (1-18:1, 2-18:1)  (lipid particle)
   Genes: LDH1 or TGL4 or TGL3

461. TAG lipase (1-18:1, 2-18:1, 3-16:1), lipid particle (r_3293), EC 3.1.1.-, 3.1.1.3
   triglyceride (1-18:1, 2-18:1, 3-16:1) + H2O => H+ + palmitoleate + diglyceride (1-18:1, 2-18:1)  (lipid particle)
   Genes: LDH1 or TGL4 or TGL3

462. TAG lipase (1-18:1, 2-18:1, 3-18:0), lipid particle (r_3294), EC 3.1.1.-, 3.1.1.3
   triglyceride (1-18:1, 2-18:1, 3-18:0) + H2O => H+ + stearate + diglyceride (1-18:1, 2-18:1)  (lipid particle)
   Genes: LDH1 or TGL4 or TGL3

463. TAG lipase (1-18:1, 2-18:1, 3-18:1), lipid particle (r_3295), EC 3.1.1.-, 3.1.1.3
   triglyceride (1-18:1, 2-18:1, 3-18:1) + H2O => H+ + oleate + diglyceride (1-18:1, 2-18:1)  (lipid particle)
   Genes: LDH1 or TGL4 or TGL3

464. PC phospholipase A2 (1-16:0, 2-16:1), lipid particle (r_3316), EC 3.1.1.3
   H2O + phosphatidylcholine (1-16:0, 2-16:1) => H+ + palmitoleate + 1-acylglycerophosphocholine (16:0)  (lipid particle)
   Genes: TGL4

465. PC phospholipase A2 (1-16:1, 2-16:1), lipid particle (r_3317), EC 3.1.1.3
   H2O + phosphatidylcholine (1-16:1, 2-16:1) => H+ + palmitoleate + 1-acylglycerophosphocholine (16:1)  (lipid particle)
   Genes: TGL4

466. PC phospholipase A2 (1-18:0, 2-16:1), lipid particle (r_3318), EC 3.1.1.3
   H2O + phosphatidylcholine (1-18:0, 2-16:1) => H+ + palmitoleate + 1-acylglycerophosphocholine (18:0)  (lipid particle)
   Genes: TGL4

467. PC phospholipase A2 (1-18:1, 2-16:1), lipid particle (r_3319), EC 3.1.1.3
   H2O + phosphatidylcholine (1-18:1, 2-16:1) => H+ + palmitoleate + 1-acylglycerophosphocholine (18:1)  (lipid particle)
   Genes: TGL4

468. PC phospholipase A2 (1-16:0, 2-18:1), lipid particle (r_3320), EC 3.1.1.3
   H2O + phosphatidylcholine (1-16:0, 2-18:1) => H+ + oleate + 1-acylglycerophosphocholine (16:0)  (lipid particle)
   Genes: TGL4

469. PC phospholipase A2 (1-16:1, 2-18:1), lipid particle (r_3321), EC 3.1.1.3
   H2O + phosphatidylcholine (1-16:1, 2-18:1) => H+ + oleate + 1-acylglycerophosphocholine (16:1)  (lipid particle)
   Genes: TGL4

470. PC phospholipase A2 (1-18:0, 2-18:1), lipid particle (r_3322), EC 3.1.1.3
   H2O + phosphatidylcholine (1-18:0, 2-18:1) => H+ + oleate + 1-acylglycerophosphocholine (18:0)  (lipid particle)
   Genes: TGL4

471. PC phospholipase A2 (1-18:1, 2-18:1), lipid particle (r_3323), EC 3.1.1.3
   H2O + phosphatidylcholine (1-18:1, 2-18:1) => H+ + oleate + 1-acylglycerophosphocholine (18:1)  (lipid particle)
   Genes: TGL4

472. PE phospholipase A2 (1-16:0, 2-16:1), lipid particle (r_3324), EC 3.1.1.3
   H2O + phosphatidylethanolamine (1-16:0, 2-16:1) => H+ + palmitoleate + 1-acylglycerophosphoethanolamine (16:0)  (lipid particle)
   Genes: TGL4

473. PE phospholipase A2 (1-16:1, 2-16:1), lipid particle (r_3325), EC 3.1.1.3
   H2O + phosphatidylethanolamine (1-16:1, 2-16:1) => H+ + palmitoleate + 1-acylglycerophosphoethanolamine (16:1)  (lipid particle)
   Genes: TGL4

474. PE phospholipase A2 (1-18:0, 2-16:1), lipid particle (r_3326), EC 3.1.1.3
   H2O + phosphatidylethanolamine (1-18:0, 2-16:1) => H+ + palmitoleate + 1-acylglycerophosphoethanolamine (18:0)  (lipid particle)
   Genes: TGL4

475. PE phospholipase A2 (1-18:1, 2-16:1), lipid particle (r_3327), EC 3.1.1.3
   H2O + phosphatidylethanolamine (1-18:1, 2-16:1) => H+ + palmitoleate + 1-acylglycerophosphoethanolamine (18:1)  (lipid particle)
   Genes: TGL4

476. PE phospholipase A2 (1-16:0, 2-18:1), lipid particle (r_3328), EC 3.1.1.3
   H2O + phosphatidylethanolamine (1-16:0, 2-18:1) => H+ + oleate + 1-acylglycerophosphoethanolamine (16:0)  (lipid particle)
   Genes: TGL4

477. PE phospholipase A2 (1-16:1, 2-18:1), lipid particle (r_3329), EC 3.1.1.3
   H2O + phosphatidylethanolamine (1-16:1, 2-18:1) => H+ + oleate + 1-acylglycerophosphoethanolamine (16:1)  (lipid particle)
   Genes: TGL4

478. PE phospholipase A2 (1-18:0, 2-18:1), lipid particle (r_3330), EC 3.1.1.3
   H2O + phosphatidylethanolamine (1-18:0, 2-18:1) => H+ + oleate + 1-acylglycerophosphoethanolamine (18:0)  (lipid particle)
   Genes: TGL4

479. PE phospholipase A2 (1-18:1, 2-18:1), lipid particle (r_3331), EC 3.1.1.3
   H2O + phosphatidylethanolamine (1-18:1, 2-18:1) => H+ + oleate + 1-acylglycerophosphoethanolamine (18:1)  (lipid particle)
   Genes: TGL4

480. 2-hexaprenyl-6-methoxyphenol monooxygenase (No1) (r_0022No1)
   2-hexaprenyl-6-methoxyphenol [mitochondrion] + oxygen [mitochondrion] + 2.9869e-08 prot_A0A3F2XXN5 [cytoplasm] + 2.9869e-08 prot_A0A3F2XXW5 [cytoplasm] + 2.9869e-08 prot_A0A3F2XZL0 [cytoplasm] + 2.9869e-08 prot_A0A3F2Y7T9 [cytoplasm] + 2.9869e-08 prot_A0A3F2Y877 [cytoplasm] + 2.9869e-08 prot_A0A3F2Y8J1 [cytoplasm] + 2.9869e-08 prot_A0A3F2Y9B6 [cytoplasm] => 2-hexaprenyl-6-methoxy-1,4-benzoquinone [mitochondrion] + H2O [mitochondrion]
   Genes: COQ4 and AGC1 and COQ6 and COQ9 and COQ5 and COQ3 and CAT5

481. 2-hexaprenyl-6-methoxy-1,4-benzoquinone methyltransferase (No1) (r_0021No1)
   2-hexaprenyl-6-methoxy-1,4-benzoquinone [mitochondrion] + S-adenosyl-L-methionine [mitochondrion] + 1.3623e-06 prot_A0A3F2XXN5 [cytoplasm] + 1.3623e-06 prot_A0A3F2XXW5 [cytoplasm] + 1.3623e-06 prot_A0A3F2XZL0 [cytoplasm] + 1.3623e-06 prot_A0A3F2Y7T9 [cytoplasm] + 1.3623e-06 prot_A0A3F2Y877 [cytoplasm] + 1.3623e-06 prot_A0A3F2Y8J1 [cytoplasm] + 1.3623e-06 prot_A0A3F2Y9B6 [cytoplasm] => 2-hexaprenyl-6-methoxy-3-methyl-1,4-benzoquinone [mitochondrion] + H+ [mitochondrion] + S-adenosyl-L-homocysteine [mitochondrion]
   Genes: COQ4 and AGC1 and COQ6 and COQ9 and COQ5 and COQ3 and CAT5

482. quinone oxidoreductase (No1) (r_0963No1)
   2-hexaprenyl-6-methoxy-3-methyl-1,4-benzoquinone [mitochondrion] + H+ [mitochondrion] + NADH [mitochondrion] + oxygen [mitochondrion] + 1.4029e-07 prot_A0A3F2XXN5 [cytoplasm] + 1.4029e-07 prot_A0A3F2XXW5 [cytoplasm] + 1.4029e-07 prot_A0A3F2XZL0 [cytoplasm] + 1.4029e-07 prot_A0A3F2Y7T9 [cytoplasm] + 1.4029e-07 prot_A0A3F2Y877 [cytoplasm] + 1.4029e-07 prot_A0A3F2Y8J1 [cytoplasm] + 1.4029e-07 prot_A0A3F2Y9B6 [cytoplasm] => 2-hexaprenyl-5-hydroxy-6-methoxy-3-methyl-1,4-benzoquinone [mitochondrion] + H2O [mitochondrion] + NAD [mitochondrion]
   Genes: COQ4 and AGC1 and COQ6 and COQ9 and COQ5 and COQ3 and CAT5

483. hexaprenyldihydroxybenzoate methyltransferase (No1) (r_0532No1)
   2-hexaprenyl-5-hydroxy-6-methoxy-3-methyl-1,4-benzoquinone [mitochondrion] + H+ [mitochondrion] + S-adenosyl-L-methionine [mitochondrion] + 1.3623e-06 prot_A0A3F2XXN5 [cytoplasm] + 1.3623e-06 prot_A0A3F2XXW5 [cytoplasm] + 1.3623e-06 prot_A0A3F2XZL0 [cytoplasm] + 1.3623e-06 prot_A0A3F2Y7T9 [cytoplasm] + 1.3623e-06 prot_A0A3F2Y877 [cytoplasm] + 1.3623e-06 prot_A0A3F2Y8J1 [cytoplasm] + 1.3623e-06 prot_A0A3F2Y9B6 [cytoplasm] => S-adenosyl-L-homocysteine [mitochondrion] + ubiquinol-6 [mitochondrion]
   Genes: COQ4 and AGC1 and COQ6 and COQ9 and COQ5 and COQ3 and CAT5

484. 2-oxo-4-methyl-3-carboxypentanoate decarboxylation (No1) (r_0030No1)
   (2S)-2-isopropyl-3-oxosuccinate [mitochondrion] + H+ [mitochondrion] + 2.2474e-07 prot_A0A3F2Y400 [cytoplasm] => 4-methyl-2-oxopentanoate [mitochondrion] + CO2 [mitochondrion]
   Genes: BAT1

485. acetolactate synthase (arm) (arm_r_0097)
   H+ + 2 pyruvate => pmet_r_0097  (mitochondrion)
   Genes: (ILV6 and ILV2) or ILV2

486. acetolactate synthase (No1) (r_0097No1)
   4.5914e-06 prot_A0A3F2XZB1 [cytoplasm] + 4.5914e-06 prot_A0A3F2Y878 [cytoplasm] + pmet_r_0097 [mitochondrion] => 2-acetyllactic acid [mitochondrion] + CO2 [mitochondrion]
   Genes: ILV6 and ILV2

487. acetohydroxy acid isomeroreductase (r_0096), EC 1.1.1.86
   2-acetyllactic acid + H+ + NADPH => (R)-2,3-dihydroxy-3-methylbutanoate + NADP(+)  (mitochondrion)
   Genes: ILV5

488. dihydroxy-acid dehydratase (2,3-dihydroxy-3-methylbutanoate) (r_0352), EC 4.2.1.9
   (R)-2,3-dihydroxy-3-methylbutanoate => 3-methyl-2-oxobutanoate + H2O  (mitochondrion)
   Genes: ILV3

489. acetolactate synthase (No2) (r_0097No2)
   4.5914e-06 prot_A0A3F2Y878 [cytoplasm] + pmet_r_0097 [mitochondrion] => 2-acetyllactic acid [mitochondrion] + CO2 [mitochondrion]
   Genes: ILV2

490. adenylate kinase (arm) (arm_r_0148)
   AMP + ATP => pmet_r_0148  (cytoplasm)
   Genes: FAP7 or ADK1

491. adenylate kinase (No1) (r_0148No1)
   pmet_r_0148 + 3.1584e-07 prot_A0A3F2Y7H1 => 2 ADP  (cytoplasm)
   Genes: FAP7

492. adenylate kinase (No2) (r_0148No2)
   pmet_r_0148 + 3.1584e-07 prot_A0A3F2Y2I8 => 2 ADP  (cytoplasm)
   Genes: ADK1

493. adenylate kinase (No1) (r_0149No1)
   AMP [mitochondrion] + ATP [mitochondrion] + 2.3742e-06 prot_A0A3F2Y334 [cytoplasm] => 2 ADP [mitochondrion]
   Genes: ADK2

494. adenylate kinase (GTP) (No1) (r_0150No1)
   AMP [mitochondrion] + GTP [mitochondrion] + 2.3742e-06 prot_A0A3F2Y334 [cytoplasm] => ADP [mitochondrion] + GDP [mitochondrion]
   Genes: ADK2

495. aldehyde dehydrogenase (2-phenylethanol, NAD) (No1) (r_0169No1)
   H+ + NADH + phenylacetaldehyde + 8.0515e-06 prot_A0A3F2XYX7 => 2-phenylethanol + NAD  (cytoplasm)
   Genes: SFA1

496. formaldehyde dehydrogenase (No1) (r_0443No1)
   formaldehyde + glutathione + NAD + 0.0010404 prot_A0A3F2XYX7 => H+ + NADH + S-formylglutathione  (cytoplasm)
   Genes: SFA1

497. glycogen phosphorylase (No1) (r_0511No1)
   glycogen + phosphate + 5.5006e-06 prot_A0A3F2Y5R9 => D-glucose 1-phosphate  (cytoplasm)
   Genes: GPH1

498. hexokinase (D-fructose:ATP) (arm) (arm_r_0533)
   ATP + D-fructose => pmet_r_0533  (cytoplasm)
   Genes: YLR446W or HXK1 or HXK2

499. hexokinase (D-fructose:ATP) (No1) (r_0533No1)
   pmet_r_0533 + 3.1222e-08 prot_A0A3F2YAF6 => ADP + D-fructose 6-phosphate + H+  (cytoplasm)
   Genes: YLR446W

500. hexokinase (D-fructose:ATP) (No2) (r_0533No2)
   pmet_r_0533 + 3.1222e-08 prot_A0A3F2Y4Q4 => ADP + D-fructose 6-phosphate + H+  (cytoplasm)
   Genes: HXK2

501. hexokinase (D-mannose:ATP) (arm) (arm_r_0535)
   ATP + D-mannose => pmet_r_0535  (cytoplasm)
   Genes: YLR446W or HXK1 or HXK2

502. hexokinase (D-mannose:ATP) (No1) (r_0535No1)
   1.8618e-07 prot_A0A3F2YAF6 + pmet_r_0535 => ADP + D-mannose 6-phosphate + H+  (cytoplasm)
   Genes: YLR446W

503. hexokinase (D-mannose:ATP) (No2) (r_0535No2)
   1.8618e-07 prot_A0A3F2Y4Q4 + pmet_r_0535 => ADP + D-mannose 6-phosphate + H+  (cytoplasm)
   Genes: HXK2

504. L-threonine deaminase (No1) (r_0693No1)
   L-threonine [mitochondrion] + 9.6787e-07 prot_A0A3F2Y558 [cytoplasm] => 2-oxobutanoate [mitochondrion] + ammonium [mitochondrion]
   Genes: ILV1

505. 2-aceto-2-hydroxybutanoate synthase (arm) (arm_r_0016)
   2-oxobutanoate + H+ + pyruvate => pmet_r_0016  (mitochondrion)
   Genes: (ILV6 and ILV2) or ILV2

506. 2-aceto-2-hydroxybutanoate synthase (No1) (r_0016No1)
   pmet_r_0016 [mitochondrion] + 2.2957e-06 prot_A0A3F2XZB1 [cytoplasm] + 2.2957e-06 prot_A0A3F2Y878 [cytoplasm] => (S)-2-acetyl-2-hydroxybutanoate [mitochondrion] + CO2 [mitochondrion]
   Genes: ILV6 and ILV2

507. ketol-acid reductoisomerase (2-aceto-2-hydroxybutanoate) (r_0669), EC 1.1.1.86
   (S)-2-acetyl-2-hydroxybutanoate + H+ + NADPH => (2R,3R)-2,3-dihydroxy-3-methylpentanoate + NADP(+)  (mitochondrion)
   Genes: ILV5

508. dihydroxy-acid dehydratase (2,3-dihydroxy-3-methylpentanoate) (r_0353), EC 4.2.1.9
   (2R,3R)-2,3-dihydroxy-3-methylpentanoate => (S)-3-methyl-2-oxopentanoate + H2O  (mitochondrion)
   Genes: ILV3

509. 2-aceto-2-hydroxybutanoate synthase (No2) (r_0016No2)
   pmet_r_0016 [mitochondrion] + 2.2957e-06 prot_A0A3F2Y878 [cytoplasm] => (S)-2-acetyl-2-hydroxybutanoate [mitochondrion] + CO2 [mitochondrion]
   Genes: ILV2

510. lanosterol synthase (No1) (r_0698No1)
   (S)-2,3-epoxysqualene + 7.5896e-10 prot_A0A3F2Y6E2 => lanosterol  (cytoplasm)
   Genes: ERG7

511. cytochrome P450 lanosterol 14-alpha-demethylase (NADP) (No1) (r_0317No1)
   2 H+ + lanosterol + 3 NADPH + 3 oxygen + 8.1699e-05 prot_A0A3F2Y1L7 + 8.1699e-05 prot_A0A3F2Y7Q2 => 4,4-dimethyl-5alpha-cholesta-8,14,24-trien-3beta-ol + formate + 4 H2O + 3 NADP(+)  (cytoplasm)
   Genes: ERG11 and NCP1

512. C-14 sterol reductase (r_0231), EC 1.3.1.70
   4,4-dimethyl-5alpha-cholesta-8,14,24-trien-3beta-ol + H+ + NADPH => 14-demethyllanosterol + NADP(+)  (cytoplasm)
   Genes: ERG24

513. nucleoside diphosphate kinase (No1) (r_0796No1)
   ATP + dADP + 1.3323e-07 prot_A0A3F2Y6K5 => ADP + dATP  (cytoplasm)
   Genes: YNK1

514. nucleoside diphosphate kinase (No1) (r_0797No1)
   ATP + dCDP + 1.3323e-07 prot_A0A3F2Y6K5 => ADP + dCTP  (cytoplasm)
   Genes: YNK1

515. nucleoside diphosphate kinase (No1) (r_0798No1)
   ATP + dGDP + 1.3323e-07 prot_A0A3F2Y6K5 => ADP + dGTP  (cytoplasm)
   Genes: YNK1

516. nucleoside diphosphate kinase (No1) (r_0799No1)
   ATP + dTDP + 1.3323e-07 prot_A0A3F2Y6K5 => ADP + dTTP  (cytoplasm)
   Genes: YNK1

517. nucleoside diphosphate kinase (No1) (r_0800No1)
   ATP + GDP + 1.3323e-07 prot_A0A3F2Y6K5 => ADP + GTP  (cytoplasm)
   Genes: YNK1

518. nucleoside diphosphate kinase (No1) (r_0801No1)
   ATP + IDP + 1.3323e-07 prot_A0A3F2Y6K5 => ADP + ITP  (cytoplasm)
   Genes: YNK1

519. nucleoside-diphosphate kinase (ATP:UDP) (No1) (r_0811No1)
   ATP + UDP + 1.3323e-07 prot_A0A3F2Y6K5 => ADP + UTP  (cytoplasm)
   Genes: YNK1

520. phosphoribosyl-ATP pyrophosphatase (No1) (r_0910No1)
   5-phosphoribosyl-ATP + H2O + 7.9365e-06 prot_A0A3F2Y1R4 => 1-(5-phosphoribosyl)-5'-AMP + diphosphate + H+  (cytoplasm)
   Genes: HIS4

521. phosphoribosyl-AMP cyclohydrolase (No1) (r_0909No1)
   1-(5-phosphoribosyl)-5'-AMP + H2O + 7.9365e-06 prot_A0A3F2Y1R4 => 1-(5-phospho-D-ribosyl)-5-[(5-phospho-D-ribosylamino)methylideneamino]imidazole-4-carboxamide  (cytoplasm)
   Genes: HIS4

522. 1-(5-phosphoribosyl)-5-[(5-phosphoribosylamino)methylideneamino)imidazole-4-carboxamide isomerase (No1) (r_0007No1)
   1-(5-phospho-D-ribosyl)-5-[(5-phospho-D-ribosylamino)methylideneamino]imidazole-4-carboxamide + 8.6806e-06 prot_A0A3F2Y6R5 => 5-[(5-phospho-1-deoxy-D-ribulos-1-ylamino)methylideneamino]-1-(5-phospho-D-ribosyl)imidazole-4-carboxamide  (cytoplasm)
   Genes: HIS6

523. Imidazole-glycerol-3-phosphate synthase (r_0563), EC 2.4.2.-, 4.1.3.-
   5-[(5-phospho-1-deoxy-D-ribulos-1-ylamino)methylideneamino]-1-(5-phospho-D-ribosyl)imidazole-4-carboxamide + L-glutamine => AICAR + D-erythro-1-(imidazol-4-yl)glycerol 3-phosphate + H+ + L-glutamate  (cytoplasm)
   Genes: HIS7

524. imidazoleglycerol-phosphate dehydratase (No1) (r_0564No1)
   D-erythro-1-(imidazol-4-yl)glycerol 3-phosphate + 2.7778e-07 prot_A0A3F2XXA3 => 3-(imidazol-4-yl)-2-oxopropyl dihydrogen phosphate + H2O  (cytoplasm)
   Genes: HIS3

525. porphobilinogen synthase (No1) (r_0935No1)
   2 5-aminolevulinate + 1.7253e-05 prot_A0A3F2Y4N6 => H+ + 2 H2O + porphobilinogen  (cytoplasm)
   Genes: HEM2

526. hydroxymethylbilane synthase (r_0557), EC 2.5.1.61
   H2O + 4 porphobilinogen => 4 ammonium + preuroporphyrinogen  (cytoplasm)
   Genes: HEM3

527. uroporphyrinogen-III synthase (r_1083), EC 4.2.1.75
   preuroporphyrinogen => H2O + uroporphyrinogen III  (cytoplasm)
   Genes: HEM4

528. uroporphyrinogen decarboxylase (uroporphyrinogen III) (r_1081), EC 4.1.1.37
   4 H+ + uroporphyrinogen III => 4 CO2 + coproporphyrinogen III  (cytoplasm)
   Genes: HEM12

529. coproporphyrinogen oxidase (O2 required) (r_0304), EC 1.3.3.3
   coproporphyrinogen III + 2 H+ + oxygen => 2 CO2 + 2 H2O + protoporphyrinogen  (cytoplasm)
   Genes: HEM13

530. proline oxidase (NAD) (No1) (r_0940No1)
   FAD [mitochondrion] + L-proline [mitochondrion] + 8.2919e-06 prot_A0A3F2Y223 [cytoplasm] => 1-pyrroline-5-carboxylate [mitochondrion] + FADH2 [mitochondrion]
   Genes: PUT1

531. purine-nucleoside phosphorylase (No1) (r_0943No1)
   nicotinamide ribose + phosphate + 2.4452e-06 prot_A0A3F2Y5B6 + 2.4452e-06 prot_A0A3F2XZW0 + 2.4452e-06 prot_A0A3F2YAB8 => alpha-D-ribose 1-phosphate(2-) + H+ + nicotinamide  (cytoplasm)
   Genes: URH1 and MEU1 and PNP1

532. pyruvate dehydrogenase (No1) (r_0961No1)
   CoA [mitochondrion] + NAD [mitochondrion] + pyruvate [mitochondrion] + 5.7156e-07 prot_A0A3F2Y993 [cytoplasm] + 5.7156e-07 prot_A0A3F2XY33 [cytoplasm] + 5.7156e-07 prot_A0A3F2Y1T9 [cytoplasm] + 5.7156e-07 prot_A0A3F2Y5M0 [cytoplasm] + 5.7156e-07 prot_A0A3F2YAC7 [cytoplasm] => acetyl-CoA [mitochondrion] + CO2 [mitochondrion] + NADH [mitochondrion]
   Genes: PDB1 and PDA1 and LPD1 and PDX1 and LAT1

533. S-adenosyl-L-methionine:3-hexaprenyl-4,5-dihydroxylate O-methyltransferase (No1) (r_0985No1)
   3-hexaprenyl-4,5-dihydroxybenzoic acid [mitochondrion] + S-adenosyl-L-methionine [mitochondrion] + 1.3623e-06 prot_A0A3F2XXN5 [cytoplasm] + 1.3623e-06 prot_A0A3F2XXW5 [cytoplasm] + 1.3623e-06 prot_A0A3F2XZL0 [cytoplasm] + 1.3623e-06 prot_A0A3F2Y7T9 [cytoplasm] + 1.3623e-06 prot_A0A3F2Y877 [cytoplasm] + 1.3623e-06 prot_A0A3F2Y8J1 [cytoplasm] + 1.3623e-06 prot_A0A3F2Y9B6 [cytoplasm] => 3-hexaprenyl-4-hydroxy-5-methoxybenzoic acid [mitochondrion] + H+ [mitochondrion] + S-adenosyl-L-homocysteine [mitochondrion]
   Genes: COQ4 and AGC1 and COQ6 and COQ9 and COQ5 and COQ3 and CAT5

534. PS synthase (1-16:0, 2-16:1), ER membrane (No1) (r_2446No1)
   CDP-diacylglycerol (1-16:0, 2-16:1) [endoplasmic reticulum membrane] + L-serine [endoplasmic reticulum membrane] + 8.547e-07 prot_A0A3F2Y3X3 [cytoplasm] => H+ [endoplasmic reticulum membrane] + CMP [endoplasmic reticulum membrane] + phosphatidyl-L-serine (1-16:0, 2-16:1) [endoplasmic reticulum membrane]
   Genes: CHO1

535. PS synthase (1-16:1, 2-16:1), ER membrane (No1) (r_2447No1)
   CDP-diacylglycerol (1-16:1, 2-16:1) [endoplasmic reticulum membrane] + L-serine [endoplasmic reticulum membrane] + 8.547e-07 prot_A0A3F2Y3X3 [cytoplasm] => H+ [endoplasmic reticulum membrane] + CMP [endoplasmic reticulum membrane] + phosphatidyl-L-serine (1-16:1, 2-16:1) [endoplasmic reticulum membrane]
   Genes: CHO1